Pyrimidine metabolism - Rana temporaria (common frog)
KEGG pathway rtem00240
Organism: Rana temporaria (common frog) (Eukaryotes > Animals > Amphibians > Anura)
The steps and any description are KEGG's general ones. This genome's genes are matched to them by orthology.
Class: Metabolism > Nucleotide metabolism

Pyrimidine degradation, uracil => beta-alanine, thymine => 3-aminoisobutanoate (module M00046, complete in this genome):
1) Uracil <=> 5,6-Dihydrouracil. 5,6-Dihydrouracil + NADP+ <=> Uracil + NADPH + H+ (R00978, EC 1.3.1.2). Catalysed by dihydropyrimidine dehydrogenase (NADP+): DPYD (120945656).
2) 5,6-Dihydrouracil <=> 3-Ureidopropionate. 5,6-Dihydrouracil + H2O <=> 3-Ureidopropionate (R02269, EC 3.5.2.2). Catalysed by dihydropyrimidinase: DPYS (120941450).
3) 3-Ureidopropionate => beta-Alanine. 3-Ureidopropionate + H2O <=> beta-Alanine + CO2 + Ammonia (R00905, EC 3.5.1.6). Catalysed by beta-ureidopropionase: UPB1 (120936790).
4) New starting compound: Thymine <=> (R)-5,6-Dihydrothymine. (R)-5,6-Dihydrothymine + NADP+ <=> Thymine + NADPH + H+ (R01415, EC 1.3.1.2). Catalysed by dihydropyrimidine dehydrogenase (NADP+): DPYD.
5) (R)-5,6-Dihydrothymine <=> (R)-3-Ureidoisobutyrate. (R)-5,6-Dihydrothymine + H2O <=> (R)-3-Ureidoisobutyrate (R03055, EC 3.5.2.2). Catalysed by dihydropyrimidinase: DPYS.
6) (R)-3-Ureidoisobutyrate => (R)-3-Amino-2-methylpropanoate. (R)-3-Ureidoisobutyrate + H2O <=> (R)-3-Amino-2-methylpropanoate + CO2 + Ammonia (R04666, EC 3.5.1.6). Catalysed by beta-ureidopropionase: UPB1.

Pyrimidine ribonucleotide biosynthesis, UMP => UDP/UTP,CDP/CTP (module M00052, complete in this genome):
1) UMP <=> UDP. ATP + UMP <=> ADP + UDP (R00158, EC 2.7.4.14). Catalysed by UMP-CMP kinase: CMPK1 (120945945); UMP-CMP kinase 2, mitochondrial: CMPK2 (120936371).
2) UDP <=> UTP. ATP + UDP <=> ADP + UTP (R00156, EC 2.7.4.6). Catalysed by nucleoside-diphosphate kinase: 120930376, NME6 (120931583), NME4 (120943321), NME3 (120943377), NME7 (120926990); adenylate/nucleoside-diphosphate kinase: AK9 (120937201).
3) UTP => CTP. ATP + UTP + Ammonia <=> ADP + Orthophosphate + CTP (R00571, EC 6.3.4.2). Catalysed by CTP synthase: CTPS1 (120927344), CTPS2 (120927758). Alternatively: ATP + UTP + L-Glutamine + H2O <=> ADP + Orthophosphate + CTP + L-Glutamate (R00573, EC 6.3.4.2). Catalysed by CTP synthase: CTPS1, CTPS2.
4) CTP <=> CDP. ATP + CDP <=> ADP + CTP (R00570, EC 2.7.4.6). Catalysed by nucleoside-diphosphate kinase: 120930376, NME6, NME4, NME3, NME7; adenylate/nucleoside-diphosphate kinase: AK9.

Pyrimidine deoxyribonucleotide biosynthesis, UDP => dTTP (module M00938, partly present):
1) UDP => dUDP. dUDP + Thioredoxin disulfide + H2O <=> Thioredoxin + UDP (R02018, EC 1.17.4.1). Catalysed by ribonucleoside-diphosphate reductase subunit M2: RRM2 (120936348).
2) dUDP <=> dUTP. ATP + dUDP <=> ADP + dUTP (R02331, EC 2.7.4.6). Catalysed by nucleoside-diphosphate kinase: 120930376, NME6, NME4, NME3, NME7; adenylate/nucleoside-diphosphate kinase: AK9.
3) dUTP => dUMP. dUTP + H2O <=> dUMP + Diphosphate (R02100, EC 3.6.1.23). Catalysed by dUTP diphosphatase: DUT (120931331).
4) dUMP => dTMP. dUMP + 5,10-Methylenetetrahydrofolate <=> Dihydrofolate + dTMP (R02101, EC 2.1.1.45). Catalysed by thymidylate synthase: TYMS (120940905).
5) dTMP => dTDP. ATP + dTMP <=> ADP + dTDP (R02094, EC 2.7.4.9). Catalysed by dTMP kinase: DTYMK (120936499).
6) dTDP <=> dTTP. ATP + dTDP <=> ADP + dTTP (R02093, EC 2.7.4.6). Catalysed by nucleoside-diphosphate kinase: 120930376, NME6, NME4, NME3, NME7; adenylate/nucleoside-diphosphate kinase: AK9.

De novo pyrimidine biosynthesis, glutamine (+ PRPP) => UMP (module M00051, partly present):
1) L-Glutamine => Carbamoyl phosphate. 2 ATP + L-Glutamine + HCO3- + H2O <=> 2 ADP + Orthophosphate + L-Glutamate + Carbamoyl phosphate (R00575, EC 6.3.5.5). Catalysed by carbamoyl-phosphate synthase / aspartate carbamoyltransferase / dihydroorotase: CAD (120935968).
2) Carbamoyl phosphate => N-Carbamoyl-L-aspartate. Carbamoyl phosphate + L-Aspartate <=> Orthophosphate + N-Carbamoyl-L-aspartate (R01397, EC 2.1.3.2). Catalysed by carbamoyl-phosphate synthase / aspartate carbamoyltransferase / dihydroorotase: CAD.
3) N-Carbamoyl-L-aspartate <=> (S)-Dihydroorotate. (S)-Dihydroorotate + H2O <=> N-Carbamoyl-L-aspartate (R01993, EC 3.5.2.3). Catalysed by carbamoyl-phosphate synthase / aspartate carbamoyltransferase / dihydroorotase: CAD.
4) (S)-Dihydroorotate <=> Orotate. (S)-Dihydroorotate + Quinone <=> Orotate + Hydroquinone (R01868, EC 1.3.5.2). Catalysed by dihydroorotate dehydrogenase: DHODH (120917928).
5) Orotate + 5-Phospho-alpha-D-ribose 1-diphosphate <=> Orotidine 5'-phosphate. Reaction R01870. No gene is listed for this step.
6) Orotidine 5'-phosphate => UMP. Reaction R00965. No gene is listed for this step.

Deoxyribonucleotide biosynthesis, ADP/GDP/CDP/UDP => dATP/dGTP/dCTP/dUTP (module M00053, partly present):
1) ADP => dADP. dADP + Thioredoxin disulfide + H2O <=> Thioredoxin + ADP (R02017, EC 1.17.4.1). Catalysed by ribonucleoside-diphosphate reductase subunit M2: RRM2.
2) dADP => dATP. ATP + dADP <=> ADP + dATP (R01137, EC 2.7.4.6). Catalysed by nucleoside-diphosphate kinase: 120930376, NME6, NME4, NME3, NME7; adenylate/nucleoside-diphosphate kinase: AK9.
3) New starting compound: GDP => dGDP. dGDP + Thioredoxin disulfide + H2O <=> GDP + Thioredoxin (R02019, EC 1.17.4.1). Catalysed by ribonucleoside-diphosphate reductase subunit M2: RRM2.
4) dGDP => dGTP. ATP + dGDP <=> ADP + dGTP (R01857, EC 2.7.4.6). Catalysed by nucleoside-diphosphate kinase: 120930376, NME6, NME4, NME3, NME7; adenylate/nucleoside-diphosphate kinase: AK9.
5) New starting compound: CDP => dCDP. dCDP + Thioredoxin disulfide + H2O <=> Thioredoxin + CDP (R02024, EC 1.17.4.1). Catalysed by ribonucleoside-diphosphate reductase subunit M2: RRM2.
6) dCDP <=> dCTP. ATP + dCDP <=> ADP + dCTP (R02326, EC 2.7.4.6). Catalysed by nucleoside-diphosphate kinase: 120930376, NME6, NME4, NME3, NME7; adenylate/nucleoside-diphosphate kinase: AK9.
7) New starting compound: UDP => dUDP. Reaction R02018 (RRM2), as in step 1 of module M00938.
8) dUDP <=> dUTP. Reaction R02331 (120930376, NME6, NME4, NME3, NME7, AK9), as in step 2 of module M00938.

Further reactions:
  UMP => Uridine. UMP + H2O <=> Uridine + Orthophosphate (R00963, EC 3.1.3.5). Catalysed by 5'-nucleotidase: NT5C2 (120946986), NT5M (120943191), 120933045, 120936309, NT5C1A (120926773); 5'-nucleotidase: NT5E (120937088).
  Uridine => UMP. ATP + Uridine <=> ADP + UMP (R00964, EC 2.7.1.48). Catalysed by uridine kinase: UCKL1 (120919534), UCK1 (120913996), 120935953, UCK2 (120945533).
  Uracil <=> Pseudouridine 5'-phosphate. Uracil + D-Ribose 5-phosphate <=> Pseudouridine 5'-phosphate + H2O (R01055, EC 4.2.1.70). Catalysed by pseudouridylate synthase / pseudouridine kinase: 120932901.
  Uridine => UMP. UTP + Uridine <=> UDP + UMP (R00967). Catalysed by uridine kinase: UCKL1, UCK1, 120935953, UCK2.
  Uridine => UMP. GTP + Uridine <=> GDP + UMP (R00968, EC 2.7.1.48). Catalysed by uridine kinase: UCKL1, UCK1, 120935953, UCK2.
  Uridine => UMP. ITP + Uridine <=> IDP + UMP (R00970). Catalysed by uridine kinase: UCKL1, UCK1, 120935953, UCK2.
  Uridine <=> Uracil. Uridine + Orthophosphate <=> Uracil + alpha-D-Ribose 1-phosphate (R01876, EC 2.4.2.3). Catalysed by uridine phosphorylase: UPP1 (120940451), UPP2 (120944092).
  Uridine => UMP. dGTP + Uridine <=> dGDP + UMP (R01880). Catalysed by uridine kinase: UCKL1, UCK1, 120935953, UCK2.
  Uridine => UMP. dTTP + Uridine <=> dTDP + UMP (R02097). Catalysed by uridine kinase: UCKL1, UCK1, 120935953, UCK2.
  Uridine => UMP. dCTP + Uridine <=> dCDP + UMP (R02327). Catalysed by uridine kinase: UCKL1, UCK1, 120935953, UCK2.
  Uridine => UMP. dUTP + Uridine <=> dUDP + UMP (R02332). Catalysed by uridine kinase: UCKL1, UCK1, 120935953, UCK2.
  UDP => UMP. UDP + H2O <=> UMP + Orthophosphate (R00155, EC 3.6.1.5, 3.6.1.6). Catalysed by apyrase: ENTPD1 (120946766), ENTPD3 (120940285), 120914061, 120914062; ectonucleoside triphosphate diphosphohydrolase 5/6: ENTPD6 (120937636), ENTPD5 (120921007); soluble calcium-activated nucleotidase 1: CANT1 (120918883); ectonucleoside triphosphate diphosphohydrolase 4: ENTPD4 (120933083).
  dUMP => dUDP. ATP + dUMP <=> ADP + dUDP (R02098, EC 2.7.4.9). Catalysed by dTMP kinase: DTYMK.
  dUMP => Deoxyuridine. dUMP + H2O <=> Deoxyuridine + Orthophosphate (R02102, EC 3.1.3.5, 3.1.3.89). Catalysed by 5'-nucleotidase: NT5C2, NT5M, 120933045, 120936309, NT5C1A; 5'-deoxynucleotidase: HDDC2 (120937288); 5'-nucleotidase: NT5E.
  Deoxyuridine => dUMP. ATP + Deoxyuridine <=> ADP + dUMP (R02099, EC 2.7.1.21). Catalysed by thymidine kinase: TK2 (120917729), TK1 (120919071).
  Deoxyuridine <=> Uracil. Deoxyuridine + Orthophosphate <=> Uracil + 2-Deoxy-D-ribose 1-phosphate (R02484, EC 2.4.2.3, 2.4.2.4). Catalysed by uridine phosphorylase: UPP1, UPP2; thymidine phosphorylase: TYMP (120931586).
  dTMP => Thymidine. dTMP + H2O <=> Thymidine + Orthophosphate (R01569, EC 3.1.3.5, 3.1.3.89). Catalysed by 5'-nucleotidase: NT5C2, NT5M, 120933045, 120936309, NT5C1A; 5'-deoxynucleotidase: HDDC2; 5'-nucleotidase: NT5E.
  Thymidine => dTMP. ATP + Thymidine <=> ADP + dTMP (R01567, EC 2.7.1.21). Catalysed by thymidine kinase: TK2, TK1.
  Thymidine <=> Thymine + 2-Deoxy-D-ribose 1-phosphate. Thymidine + Orthophosphate <=> Thymine + 2-Deoxy-D-ribose 1-phosphate (R01570, EC 2.4.2.4). Catalysed by thymidine phosphorylase: TYMP.
  dTDP => dTMP. dTDP + H2O <=> dTMP + Orthophosphate (R02092, EC 3.6.1.5). Catalysed by apyrase: ENTPD1, ENTPD3, 120914061, 120914062.
  dTTP => dTDP. dTTP + H2O <=> dTDP + Orthophosphate (R02095, EC 3.6.1.5). Catalysed by apyrase: ENTPD1, ENTPD3, 120914061, 120914062.
  dTTP => dTMP. dTTP + H2O <=> dTMP + Diphosphate (R11323, EC 3.6.1.9, 3.6.1.-). Catalysed by ectonucleotide pyrophosphatase/phosphodiesterase family member 1/3: ENPP3 (120937319), ENPP1 (120937321); putative bifunctional nucleoside triphosphate pyrophosphatase / methyltransferase: ASMTL (120927484).
  UTP => UDP. UTP + H2O <=> UDP + Orthophosphate (R00159, EC 3.6.1.5). Catalysed by apyrase: ENTPD1, ENTPD3, 120914061, 120914062.
  UTP => UMP. UTP + H2O <=> UMP + Diphosphate (R00662, EC 3.6.1.9, 3.6.1.-). Catalysed by ectonucleotide pyrophosphatase/phosphodiesterase family member 1/3: ENPP3, ENPP1; putative bifunctional nucleoside triphosphate pyrophosphatase / methyltransferase: ASMTL.
  CTP => CMP. CTP + H2O <=> CMP + Diphosphate (R00515, EC 3.6.1.9, 3.6.1.-). Catalysed by ectonucleotide pyrophosphatase/phosphodiesterase family member 1/3: ENPP3, ENPP1; putative bifunctional nucleoside triphosphate pyrophosphatase / methyltransferase: ASMTL.
  Cytidine => CMP. ATP + Cytidine <=> ADP + CMP (R00513, EC 2.7.1.48). Catalysed by uridine kinase: UCKL1, UCK1, 120935953, UCK2.
  CMP => Cytidine. CMP + H2O <=> Cytidine + Orthophosphate (R00511, EC 3.1.3.5, 3.1.3.91). Catalysed by 5'-nucleotidase: NT5C2, NT5M, 120933045, 120936309, NT5C1A; 5'-nucleotidase: NT5E; 7-methylguanosine nucleotidase: NT5C3B (120918255), NT5C3A (120940373).
  Cytidine => CMP. UTP + Cytidine <=> UDP + CMP (R00516). Catalysed by uridine kinase: UCKL1, UCK1, 120935953, UCK2.
  CMP <=> CDP. ATP + CMP <=> ADP + CDP (R00512, EC 2.7.4.14). Catalysed by UMP-CMP kinase: CMPK1; UMP-CMP kinase 2, mitochondrial: CMPK2.
  CDP => CMP. CDP + H2O <=> CMP + Orthophosphate (R00514, EC 3.6.1.5). Catalysed by apyrase: ENTPD1, ENTPD3, 120914061, 120914062.
  dCMP => dUMP. dCMP + H2O <=> dUMP + Ammonia (R01663, EC 3.5.4.12). Catalysed by dCMP deaminase: DCTD (120921164).
  dCMP => Deoxycytidine. dCMP + H2O <=> Deoxycytidine + Orthophosphate (R01664, EC 3.1.3.5, 3.1.3.89). Catalysed by 5'-nucleotidase: NT5C2, NT5M, 120933045, 120936309, NT5C1A; 5'-deoxynucleotidase: HDDC2; 5'-nucleotidase: NT5E.
  Deoxycytidine => dCMP. ATP + Deoxycytidine <=> ADP + dCMP (R01666, EC 2.7.1.74). Catalysed by deoxycitidine/deoxyadenosine/deoxyguanosine kinase: 120932441, DCK (120915487).
  dCMP <=> dCDP. ATP + dCMP <=> ADP + dCDP (R01665, EC 2.7.4.14). Catalysed by UMP-CMP kinase: CMPK1; UMP-CMP kinase 2, mitochondrial: CMPK2.
  2'-Deoxy-5-hydroxymethylcytidine-5'-diphosphate => 2'-Deoxy-5-hydroxymethylcytidine-5'-triphosphate. 2'-Deoxy-5-hydroxymethylcytidine-5'-diphosphate + ATP <=> 2'-Deoxy-5-hydroxymethylcytidine-5'-triphosphate + ADP (R00139, EC 2.7.4.6). Catalysed by nucleoside-diphosphate kinase: 120930376, NME6, NME4, NME3, NME7.
  Deoxycytidine => Deoxyuridine. Deoxycytidine + H2O <=> Deoxyuridine + Ammonia (R02485, EC 3.5.4.5). Catalysed by cytidine deaminase: CDA (120915943).
  Cytidine => CMP. GTP + Cytidine <=> GDP + CMP (R00517, EC 2.7.1.48). Catalysed by uridine kinase: UCKL1, UCK1, 120935953, UCK2.
  Cytidine => CMP. dATP + Cytidine <=> dADP + CMP (R01548). Catalysed by uridine kinase: UCKL1, UCK1, 120935953, UCK2.
  Cytidine => Uridine. Cytidine + H2O <=> Uridine + Ammonia (R01878, EC 3.5.4.5). Catalysed by cytidine deaminase: CDA.
  Cytidine => CMP. dGTP + Cytidine <=> dGDP + CMP (R02091). Catalysed by uridine kinase: UCKL1, UCK1, 120935953, UCK2.
  Cytidine => CMP. dCTP + Cytidine <=> dCDP + CMP (R02371). Catalysed by uridine kinase: UCKL1, UCK1, 120935953, UCK2.
  Cytidine => CMP. dUTP + Cytidine <=> dUDP + CMP (R02372). Catalysed by uridine kinase: UCKL1, UCK1, 120935953, UCK2.
  CTP => CDP. CTP + H2O <=> CDP + Orthophosphate (R00569, EC 3.6.1.5). Catalysed by apyrase: ENTPD1, ENTPD3, 120914061, 120914062.
  P1,P4-Bis(5'-uridyl) tetraphosphate => UTP. P1,P4-Bis(5'-uridyl) tetraphosphate + H2O <=> UTP + UMP (R00969, EC 3.6.1.17). Catalysed by bis(5'-nucleosidyl)-tetraphosphatase: NUDT2 (120925594).
  Pseudouridine => Pseudouridine 5'-phosphate. ATP + Pseudouridine <=> ADP + Pseudouridine 5'-phosphate (R03315, EC 2.7.1.83). Catalysed by pseudouridylate synthase / pseudouridine kinase: 120932901.

Compounds on the reference map, across all species:
UDP; DNA; RNA; CMP; CTP; L-Glutamine; UTP; Urea; beta-Alanine; UMP; Uracil; CDP; 5-Phospho-alpha-D-ribose 1-diphosphate; Carbamoyl phosphate; Thymine; Thymidine; 3-Oxopropanoate; dCMP; Orotate; Uridine; (S)-Dihydroorotate; dTDP; dTMP; dUMP; Cytosine; Malonate; 5,6-Dihydrouracil; N-Carbamoyl-L-aspartate; dCTP; dTTP; dUTP; Cytidine; Deoxyuridine; 2-Deoxy-D-ribose 1-phosphate; dCDP; Barbiturate; Deoxycytidine; 3',5'-Cyclic CMP; 3-Hydroxypropanoate; Orotidine 5'-phosphate; Pseudouridine 5'-phosphate; (R)-3-Amino-2-methylpropanoate; dUDP; 3'-UMP; Carbamate; Pseudouridine; Methylmalonate; 2',3'-Cyclic CMP; 2',3'-Cyclic UMP; 5-Methylcytosine; 3-Ureidopropionate; 5-Hydroxymethyldeoxycytidylate; 5-Methylbarbiturate; 3'-CMP; P1,P4-Bis(5'-uridyl) tetraphosphate; 2'-Deoxy-5-hydroxymethylcytidine-5'-diphosphate; 2'-Deoxy-5-hydroxymethylcytidine-5'-triphosphate; 3-Oxo-3-ureidopropanoate; (Z)-3-Ureidoacrylate peracid; (Z)-3-Peroxyaminoacrylate; Aminoacrylate; Ureidoacrylate; 3-Oxo-3-ureidoisobutyrate; (R)-5,6-Dihydrothymine; (R)-3-Ureidoisobutyrate; 3',5'-Cyclic UMP

Modules complete in this genome:
  Pyrimidine degradation, uracil => beta-alanine, thymine => 3-aminoisobutanoate (M00046)
  Pyrimidine ribonucleotide biosynthesis, UMP => UDP/UTP,CDP/CTP (M00052)

Related pathways:
  Pentose phosphate pathway; Arginine biosynthesis; Alanine, aspartate and glutamate metabolism; Valine, leucine and isoleucine degradation; beta-Alanine metabolism
